Protoporphyrin-IX biosynthesis in Emergomyces pasteurianus Ep9510

Class: Porphyrin-containing compound metabolism. Proteins placed by automatic annotation (unreviewed entries).

Sub-pathway: 5-aminolevulinate from glycine
Step 1 of 1: 5-aminolevulinate synthase (EC 2.3.1.37). Genes: AJ78_03529 (A0A1J9QM82)
  succinyl-CoA + glycine + H(+) = 5-aminolevulinate + CO2 + CoA [RHEA:12921]

Sub-pathway: coproporphyrinogen-III from 5-aminolevulinate
Step 1 of 4: porphobilinogen synthase (EC 4.2.1.24). Genes: AJ78_00763 (A0A1J9PS39)
  2 5-aminolevulinate = porphobilinogen + 2 H2O + H(+) [RHEA:24064]
Step 2 of 4: hydroxymethylbilane synthase (EC 2.5.1.61). Genes: AJ78_06680 (A0A1J9P9N3)
  4 porphobilinogen + H2O = hydroxymethylbilane + 4 NH4(+) [RHEA:13185]
Step 4 of 4: uroporphyrinogen decarboxylase (EC 4.1.1.37). Genes: AJ78_01104 (A0A1J9PRS1)
  uroporphyrinogen III + 4 H(+) = coproporphyrinogen III + 4 CO2 [RHEA:19865]
  uroporphyrinogen I + 4 H(+) = coproporphyrinogen I + 4 CO2 [RHEA:31239]

Sub-pathway: protoporphyrin-IX from protoporphyrinogen-IX
Step 1 of 1: protoporphyrinogen oxidase (EC 1.3.3.4). Genes: AJ78_01011 (A0A1J9QS18)
  protoporphyrinogen IX + 3 O2 = protoporphyrin IX + 3 H2O2 [RHEA:25576]

Not placed at a step:
Other members. Genes: AJ78_00034 (A0A1J9PVU6), AJ78_03955 (A0A1J9QKT3)
